Two-component system - Oceanicaulis alexandrii
KEGG pathway oax02020
Organism: Oceanicaulis alexandrii (Prokaryotes > Bacteria > Alphaproteobacteria > Oceanicaulis)
Genes are placed on KEGG's reference pathway by orthology. The organism may not use every step.
Only part of this genome's gene assignments is listed here.
Class: Environmental Information Processing > Signal transduction

Interactions and regulation (reference wiring, genes placed by orthology):
* Orthophosphate is linked to ABWI01_05870 [phoR] (relation type not given).
* ABWI01_05870 [phoR] activates phoB by phosphorylation.
* phoB induces expression of ABWI01_05820 [ALP].
* Potassium cation is linked to ABWI01_05415 [envZ] (relation type not given).
* Nitrogen is linked to ABWI01_01180 [glnL] and ABWI01_01190 [ntrY] (relation type not given).
* The complex of ABWI01_06160 [cheA] + ABWI01_13525 [mcp] activates ABWI01_06145 [cheB] by phosphorylation.
* ABWI01_06145 [cheB] inhibits ABWI01_13525 [mcp] by demethylation.
* ABWI01_06140 [cheR] activates ABWI01_13525 [mcp] by methylation.
* ABWI01_03880 [pleC] activates ABWI01_02285 [pleD] by phosphorylation.
* ABWI01_02285 [pleD] is linked to 3',5'-Cyclic diGMP (relation type not given).
* ABWI01_04140 [divJ] activates ABWI01_02285 [pleD] by phosphorylation.
* ABWI01_13465 [cckA] activates ABWI01_06165 [chpT] by phosphorylation.
* ABWI01_06165 [chpT] inhibits cpdR by phosphorylation.

Genes:
* ccoN (ABWI01_10275): (GenBank) cytochrome-c oxidase, cbb3-type subunit I [K00404; EC 7.1.1.9]
* ccoO (ABWI01_10270): cytochrome c oxidase cbb3-type subunit II [K00405]
* ccoP (ABWI01_10260): cytochrome c oxidase cbb3-type subunit III [K00406]
* petA (ABWI01_12250): (GenBank) ubiquinol-cytochrome c reductase iron-sulfur subunit [K00411; EC 7.1.1.8]
* cydX (ABWI01_11520): (GenBank) cytochrome bd-I oxidase subunit CydX [K00424; EC 7.1.1.7]
* ABWI01_11510: cytochrome ubiquinol oxidase subunit I [K00425; EC 7.1.1.7]
* cydB (ABWI01_11515): (GenBank) cytochrome d ubiquinol oxidase subunit II [K00426; EC 7.1.1.7]
* ABWI01_06140: protein-glutamate O-methyltransferase CheR [K00575; EC 2.1.1.80]
* ABWI01_07870: acetyl-CoA C-acyltransferase [K00626; EC 2.3.1.9]
* ABWI01_07875: acetyl-CoA acetyltransferase [K00626; EC 2.3.1.9]
* ABWI01_12040: thiolase family protein [K00626; EC 2.3.1.9]
* ABWI01_12450: acetyl-CoA C-acetyltransferase [K00626; EC 2.3.1.9]
* ABWI01_08525: [protein-PII] uridylyltransferase [K00990; EC 2.7.7.59]
* ABWI01_05820: alkaline phosphatase [K01077; EC 3.1.3.1]
* ABWI01_06260: alkaline phosphatase D family protein [K01113; EC 3.1.3.1]
* ABWI01_06675: alkaline phosphatase D family protein [K01113; EC 3.1.3.1]
* ABWI01_09865: alkaline phosphatase D family protein [K01113; EC 3.1.3.1]
* ABWI01_10080: glutaminase [K01425; EC 3.5.1.2]
* ABWI01_06250: serine hydrolase domain-containing protein [K01467; EC 3.5.2.6]
* ABWI01_09800: CoA ester lyase [K01644; EC 4.1.3.34]
* glnA (ABWI01_00520): (GenBank) type I glutamate--ammonia ligase [K01915; EC 6.3.1.2]
* ABWI01_02140: polysaccharide biosynthesis/export family protein [K01991]
* ABWI01_01555: COX15\/CtaA family protein [K02259; EC 1.17.99.9]
* cpaB (ABWI01_05750): pilus assembly protein CpaB [K02279]
* ABWI01_05745: type II and III secretion system protein family protein [K02280]
* ABWI01_05730: CpaF family protein [K02283; EC 7.4.2.8]
* dnaA (ABWI01_09380): chromosomal replication initiator protein [K02313]
* ABWI01_13285: flagellin [K02406]
* ABWI01_13290: flagellin [K02406]
* ABWI01_02285: PleD family two-component system response regulator [K02488; EC 2.7.7.65]
* motA (ABWI01_10695): chemotaxis protein MotA [K02556]
* rpoN (ABWI01_09060): RNA polymerase sigma-54 factor [K03092]
* ABWI01_13525: methyl-accepting chemotaxis protein [K03406]
* ABWI01_06160: chemotaxis protein CheA [K03407; EC 2.7.13.3]
* ABWI01_06145: chemotaxis response regulator protein-glutamate methylesterase [K03412; EC 3.1.1.61, 3.5.1.44]
* ABWI01_03925: Do family serine endopeptidase [K04771; EC 3.4.21.107]
* ABWI01_13030: Do family serine endopeptidase [K04771; EC 3.4.21.107]
* ABWI01_05870: ATP-binding protein [K07636; EC 2.7.13.3]
* ABWI01_05415: ATP-binding protein [K07638; EC 2.7.13.3]
* phoB (ABWI01_05895): two-component system, OmpR family, phosphate regulon response regulator PhoB [K07657]
* ABWI01_01180: ATP-binding protein [K07708; EC 2.7.13.3]
* ABWI01_03880: ATP-binding protein [K07716; EC 2.7.13.3]
* ABWI01_07470: sensor histidine kinase [K07778; EC 2.7.13.3]
* ABWI01_04140: HAMP domain-containing sensor histidine kinase [K11357; EC 2.7.13.3]
* ABWI01_13465: ATP-binding protein [K13587; EC 2.7.13.3]
* ABWI01_06165: histidine phosphotransferase family protein [K13588]
* cpdR (ABWI01_10775): two-component system, cell cycle response regulator CpdR [K13589]
* ABWI01_01190: PAS domain-containing sensor histidine kinase [K13598; EC 2.7.13.3]
* ABWI01_07530: ATP-binding protein [K14980; EC 2.7.13.3]
* ABWI01_09480: ActS\/PrrB\/RegB family redox-sensitive histidine kinase [K15011; EC 2.7.13.3]
* ABWI01_08600: low molecular weight protein-tyrosine-phosphatase [K25307; EC 3.1.3.48]
